Organism: Xenopus tropicalis

Inferred computationally, by protein orthology, from the curated human pathway; names of forms and residue numbers follow that pathway's proteins.

Steps in order:

Reaction 1: iE-DAP elicits a NOD1 response
iE-DAP + NOD1 -> NOD1:iE-DAP
Takes place in: cytosol
Where:
  iE-DAP = gamma-D-glutamyl-meso-diaminopimelic acid
  NOD1:iE-DAP = complex of iE-DAP, NOD1
PMID: 12796777, 17322292, 12791997
Followed by: step 2

Reaction 2: Activated NOD1 oligomerizes
6 NOD1:iE-DAP -> NOD1:iE-DAP oligomer
Takes place in: cytosol
Where:
  NOD1:iE-DAP oligomer = complex of 6 NOD1:iE-DAP
PMID: 15967716, 10880512, 10329646
Followed by: step 3

Reaction 3: Activated NOD oligomer recruites RIP2 (RICK)
NOD1:iE-DAP oligomer + 6 RIPK2 -> PAMP:NOD oligomer:RIP2
Takes place in: cytosol
Where:
  PAMP:NOD oligomer:RIP2 = complex of NOD1:iE-DAP oligomer, 6 RIPK2
PMID: 19473975, 10880512, 10224040, 11087742, 10329646, 17348859
Followed by: step 4, step 9

Reaction 4: RIP2 is K63 polyubiquitinated
6 K63polyUb + PAMP:NOD oligomer:RIP2:NEMO -> PAMP:NOD oligomer:K63-polyUb-RIP2:NEMO
Takes place in: cytosol
Catalyst: RIP2 ubiquitin ligases, ubiquitin-like protein transferase activity
Where:
  PAMP:NOD oligomer:RIP2:NEMO = complex of IKBKG, PAMP:NOD oligomer:RIP2
  PAMP:NOD oligomer:K63-polyUb-RIP2:NEMO = complex of IKBKG, PAMP:NOD oligomer:K63-Ub-RIP2
  PAMP:NOD oligomer:K63-Ub-RIP2 = complex of 6 Ub-209-RIPK2, NOD1:iE-DAP oligomer
  Ub-209-RIPK2: with ubiquitinylated lysine at 209
  RIP2 ubiquitin ligases = any of ITCH, birc2
PMID: 18079694, 19464198, 17947236, 19592251, 17562858
Followed by: step 5

Reaction 5: K63 polyubiquitinated RIP2 associates with the TAK1 complex
PAMP:NOD oligomer:K63-polyUb-RIP2:NEMO [cytosol] + TAK1 complex [plasma membrane] -> PAMP:NOD oligomer:K63-polyUb-RIP2:NEMO:TAK1 complex [plasma membrane]
Where:
  TAK1 complex = complex of TAB2,TAB3, MAP3K7, TAB1
  TAB2,TAB3 = any of TAB2, TAB3
  PAMP:NOD oligomer:K63-polyUb-RIP2:NEMO:TAK1 complex = complex of PAMP:NOD oligomer:K63-polyUb-RIP2:NEMO, TAK1 complex
PMID: 18079694
Followed by: step 6

Reaction 6: TAK1 is activated
PAMP:NOD oligomer:K63-polyUb-RIP2:NEMO:TAK1 complex [plasma membrane] -> PAMP:NOD oligomer:K63-polyUb-RIP2:NEMO:activated TAK1 complex [cytosol]
Where:
  PAMP:NOD oligomer:K63-polyUb-RIP2:NEMO:activated TAK1 complex = complex of PAMP:NOD oligomer:K63-polyUb-RIP2:NEMO, TAK1 complex
PMID: 15327770, 10702308, 14633987
Followed by: step 7

Reaction 7: TAK1 phosphorylates MKK6
MAP2K6 + 2 ATP -> 2 ADP + p-S207,T211-MAP2K6 (map2k6)
Takes place in: cytosol
Catalyst: TAK1 complex, MAP kinase kinase kinase activity (active unit: MAP3K7) (EC 2.7.11.25)
Where:
  p-S207,T211-MAP2K6 (map2k6): with O-phospho-L-serine at 207, O-phospho-L-threonine at 211
PMID: 18079694, 11460167
Followed by: step 8

Reaction 8: Activation of p38 MAPK
p38 MAPK + 8 ATP -> 8 ADP + Phospho-p38 MAPK
Takes place in: cytosol
Catalyst: p-S207,T211-MAP2K6 (map2k6), MAP kinase kinase activity (EC 2.7.12.2)
Where:
  p38 MAPK = any of MAPK14, MAPK11, MAPK12
  Phospho-p38 MAPK = any of p-T180,Y182-MAPK14 (mapk14), p-T180,Y182-MAPK11 (mapk11), p-T183,Y185-MAPK12 (mapk12)
  p-T180,Y182-MAPK14 (mapk14): with O-phospho-L-threonine at 180, O4'-phospho-L-tyrosine at 182
  p-T180,Y182-MAPK11 (mapk11): with O-phospho-L-threonine at 180, O4'-phospho-L-tyrosine at 182
  p-T183,Y185-MAPK12 (mapk12): with O-phospho-L-threonine at 183, O-phospho-L-threonine at 185
PMID: 8663524, 8633070, 10066767, 9430721, 7693711, 15686620

Reaction 9: RIP2 binds NEMO
IKBKG + PAMP:NOD oligomer:RIP2 -> PAMP:NOD oligomer:RIP2:NEMO
Takes place in: cytosol
PMID: 18079694

Members (13): birc2, ikbkg, itch, map2k6, map3k7, mapk11, mapk12, mapk14, nod1, ripk2, tab1, tab2, tab3

Name of the pathway: NOD1/2 Signaling Pathway
Reactome R-XTR-168638; GO: nucleotide-binding domain, leucine rich repeat containing receptor signaling pathway (GO:0035872)

Parent pathway: Nucleotide-binding domain, leucine rich repeat containing receptor (NLR) signaling pathways

PMID: 18414735, 18079694, 18342009, 18585455, 18928408, 15952891, 17348859